Nitrogen metabolism in Pelistega indica HM 7
Subsystem of EMBL GEMs Pelistega indica HM 7, a genome-scale metabolic model of Pelistega indica HM 7. It holds 5 reactions and 2 genes.
The model file names no subsystems; reactions are grouped by the subsystem or pathway that their identifiers have in BiGG, VMH, KEGG or MetaCyc, so a group may be only a fragment of its pathway.

1. GLYCL 2, EC 2.1.2.10
   CO2 + 5,10-Methylenetetrahydrofolate + Nicotinamide adenine dinucleotide - reduced + Ammonium → Glycine + Nicotinamide adenine dinucleotide + 5,6,7,8-Tetrahydrofolate  (cytosol)
   Genes: WP_031274326.1

2. Nitrate reductase (Ubiquinol-8)
   Ubiquinol-8 [cytosol] + Nitrate [periplasm] → Ubiquinone-8 [cytosol] + H2O [periplasm] + Nitrite [periplasm]

3. Nitrite Reductase (Ubiquinole-8, periplasm)
   3 Ubiquinol-8 [cytosol] + 2 H+ [periplasm] + Nitrite [periplasm] → 3 Ubiquinone-8 [cytosol] + 2 H2O [periplasm] + Ammonium [periplasm]

4. Nitrite Reductase (Menaquinole-8, periplasm)
   3 Menaquinol 8 [cytosol] + 2 H+ [periplasm] + Nitrite [periplasm] → 3 Menaquinone 8 [cytosol] + 2 H2O [periplasm] + Ammonium [periplasm]

5. Nitric Oxide reductase (cytochrome b) periplasmic
   Menaquinol 8 [cytosol] + 2 Nitric oxide [periplasm] → Menaquinone 8 [cytosol] + H2O [periplasm] + Nitrous oxide [periplasm]
   Genes: WP_023948694.1

Genes: WP_031274326.1, WP_023948694.1